# Klebsiella quasipneumoniae B25110

Carbohydrate-active enzymes of this genome, by CAZy family (locus or protein name [GenBank protein]).
Taxonomy ID: 1463165
Lineage: cellular organisms; Bacteria; Pseudomonadati; Pseudomonadota; Gammaproteobacteria; Enterobacterales; Enterobacteriaceae; Klebsiella; Klebsiella pneumoniae complex
Glycoside Hydrolases (GH) in 72 proteins; GlycosylTransferases (GT) in 46 proteins; Polysaccharide Lyases (PL) in 1 proteins; Carbohydrate Esterases (CE) in 5 proteins; Carbohydrate-Binding Modules (CBM) in 13 proteins

GH1
  JT746_17920 [QSA68595.1]
  JT746_05450 [QSA71089.1]
  JT746_05365 [QSA71072.1]
  JT746_06745 [QSA71323.1]
  JT746_08300 (AscB) [QSA71605.1]
  JT746_04125 (BglA) [QSA70846.1]
  JT746_04530 [QSA70915.1]
  JT746_11600 [QSA72207.1]
GH2
  JT746_13425 [QSA67770.1]
  JT746_14650 [QSA67998.1]
  JT746_26150 (LacZ) [QSA72841.1]
GH3
  JT746_16420 (NagZ) [QSA68321.1]
  JT746_08340 (BglX) [QSA71613.1]
  JT746_05935 [QSA71177.1]
GH4
  JT746_14715 [QSA68007.1]
  JT746_24165 [QSA69733.1]
  JT746_15090 [QSA68075.1]
  JT746_00075 [QSA70099.1]
  JT746_13025 [QSA72464.1]
  JT746_00445 [QSA70166.1]
GH5+CBM35
  JT746_05360 [QSA71071.1]
GH8
  JT746_01090 [QSA70282.1]
  JT746_01130 (BcsZ) [QSA70290.1]
GH13
  JT746_23500 (TreC) [QSA69613.1]
  JT746_00835 [QSA70240.1]
  JT746_12220 [QSA72322.1]
  JT746_09215 (AmyA) [QSA71770.1]
GH18
  JT746_15260 [QSA68107.1]
GH19
  JT746_07300 [QSA71416.1]
GH23
  JT746_22565 (SltY) [QSA69443.1]
  JT746_06435 (MltF) [QSA71263.1]
  JT746_24445 [QSA69787.1]
  JT746_09855 (EmtA) [QSA71885.1]
  JT746_03840 (MltC) [QSA70792.1]
GH23+CBM50+CBM50
  JT746_21315 (MltD) [QSA69211.1]
GH24
  JT746_16915 [QSA68410.1]
  JT746_16125 [QSA68263.1]
  JT746_15635 [QSA68171.1]
GH31
  JT746_17895 [QSA68591.1]
GH32
  JT746_19650 [QSA68907.1]
  JT746_25645 [QSA69997.1]
  JT746_04465 [QSA72558.1]
GH36
  JT746_25665 [QSA70001.1]
GH37
  JT746_01190 [QSA70302.1]
  JT746_09865 [QSA71887.1]
GH39
  JT746_08650 [QSA71671.1]
GH42
  JT746_20085 [QSA68989.1]
  JT746_23670 [QSA69647.1]
GH43
  JT746_21895 [QSA69313.1]
GH43+CBM91
  JT746_23260 [QSA69568.1]
GH53
  JT746_20090 [QSA68990.1]
GH77
  JT746_01725 (MalQ) [QSA70401.1]
GH78
  JT746_11955 [QSA72274.1]
GH91
  JT746_25640 [QSA69996.1]
GH102
  JT746_04890 (MltA) [QSA70982.1]
GH103
  JT746_05565 (MltB) [QSA71111.1]
GH104
  JT746_03375 [QSA70706.1]
GH105
  JT746_09385 [QSA71796.1]
GH127
  JT746_00810 [QSA70235.1]
GH186
  JT746_16630 (MdoG) [QSA68359.1]
  JT746_11675 [QSA72222.1]
GHnc
  JT746_14770 [QSA68018.1]
  JT746_00840 [QSA70241.1]
  JT746_26990 [QSA72896.1]
  JT746_26605 [QSA72795.1]
  JT746_16465 (YceG) [QSA68329.1]
GT2
  JT746_14620 [QSA67992.1]
  JT746_16625 (MdoH) [QSA68358.1]
  JT746_24120 (PgaC) [QSA69724.1]
  JT746_01425 [QSA70346.1]
  JT746_01120 (BcsA) [QSA70288.1]
  JT746_01345 (ArnC) [QSA70330.1]
  JT746_01070 (BcsA) [QSA70278.1]
  JT746_00620 [QSA70199.1]
  JT746_00630 [QSA70201.1]
  JT746_00695 [QSA70214.1]
GT4
  JT746_00640 [QSA70203.1]
  JT746_00635 [QSA70202.1]
  JT746_08660 [QSA71673.1]
  JT746_08750 [QSA71689.1]
  JT746_08655 [QSA71672.1]
  JT746_08640 [QSA71669.1]
  JT746_08745 [QSA71688.1]
GT4+GT4
  JT746_08740 (WbdA) [QSA71687.1]
GT5
  JT746_26415 (GlgA) [QSA72882.1]
  JT746_01685 (GlgA) [QSA70393.1]
GT9
  JT746_00670 (RfaC) [QSA70209.1]
  JT746_00655 [QSA70206.1]
  JT746_00645 (RfaQ) [QSA70204.1]
  JT746_15495 [QSA72677.1]
  JT746_00675 (RfaF) [QSA70210.1]
GT19
  JT746_21470 (LpxB) [QSA69234.1]
GT20
  JT746_09370 (OtsA) [QSA71793.1]
GT26
  JT746_25200 (RffM) [QSA69917.1]
GT28
  JT746_21995 (MurG) [QSA69333.1]
GT30
  JT746_00625 (WaaA) [QSA70200.1]
GT35
  JT746_17165 [QSA68457.1]
  JT746_01720 (MalP) [QSA70400.1]
  JT746_01690 (GlgP) [QSA70394.1]
  JT746_26420 (GlgP) [QSA72883.1]
GT51
  JT746_21625 (MrcB) [QSA69264.1]
  JT746_01820 (MrcA) [QSA70420.1]
  JT746_02545 (MtgA) [QSA70554.1]
  JT746_06610 (PbpC) [QSA71296.1]
GT56
  JT746_25210 [QSA69919.1]
GT73
  JT746_00665 [QSA70208.1]
GT83
  JT746_01360 (ArnT) [QSA70333.1]
GT119
  JT746_22000 (FtsW) [QSA69334.1]
  JT746_18870 (MrdB) [QSA68758.1]
GT120
  JT746_25205 (WzyE) [QSA69918.1]
GT121
  JT746_00660 [QSA70207.1]
GTnc
  JT746_08665 [QSA71674.1]
PL22
  JT746_04435 [QSA70899.1]
CE4
  JT746_12470 (PuuE) [QSA72370.1]
CE4+GH153
  JT746_24115 (PgaB) [QSA69723.1]
CE8
  JT746_18200 [QSA68648.1]
CE9
  JT746_18710 (NagA) [QSA68735.1]
CE11
  JT746_21965 (LpxC) [QSA69327.1]
CBM34+GH13
  JT746_20535 (MalZ) [QSA69075.1]
CBM41+CBM48+GH13
  JT746_21645 (PulA) [QSA69267.1]
CBM48+GH13
  JT746_01675 (GlgX) [QSA70391.1]
  JT746_26405 (GlgB) [QSA72880.1]
  JT746_01670 (GlgB) [QSA70390.1]
CBM50
  JT746_05205 (NlpD) [QSA71042.1]
  JT746_04195 [QSA70859.1]
  JT746_09475 (MepM) [QSA71813.1]
  JT746_12860 (LysM) [QSA72437.1]